A KEGG organism pathway
Organism: Spirosoma radiotolerans (Prokaryotes > Bacteria > Bacteroidota > Spirosoma)
The steps and any description are KEGG's general ones. This genome's genes are matched to them by orthology.
Only part of this genome's gene assignments is listed here.

[Reactions]
* alpha-D-Ribose 1,2-cyclic phosphate 5-phosphate => D-Ribose 1,5-bisphosphate. alpha-D-Ribose 1,2-cyclic phosphate 5-phosphate + H2O <=> D-Ribose 1,5-bisphosphate (R10205, EC 3.1.4.55). Catalysed by phosphoribosyl 1,2-cyclic phosphate phosphodiesterase: SD10_17525.
* (2-Amino-1-hydroxyethyl)phosphonate => Glycine. (2-Amino-1-hydroxyethyl)phosphonate + Oxygen <=> Glycine + Orthophosphate (R10722, EC 1.13.11.78). Catalysed by 2-amino-1-hydroxyethylphosphonate dioxygenase (glycine-forming): SD10_19030.
* 2-Aminoethylphosphonate => 2-Acetamidoethylphosphonate. Acetyl-CoA + 2-Aminoethylphosphonate <=> 2-Acetamidoethylphosphonate + CoA (R11479, EC 2.3.1.280). Catalysed by (aminoalkyl)phosphonate N-acetyltransferase / [protein]-L-lysine N-acetyltransferase: SD10_17255.

This pathway is Phosphonate and phosphinate metabolism - Spirosoma radiotolerans.
KEGG pathway srd00440
Class: Metabolism > Metabolism of other amino acids
